Organism: Arabidopsis thaliana
Source: MapMan bin assignment (PLAZA 5.0)

Subgroup 1 (15):
- ARI15 (RING/U-box superfamily protein)
- ARI11 (RING/U-box superfamily protein)
- ARI9 (RING/U-box superfamily protein)
- ARI12 (RING/U-box superfamily protein)
- ARI5 (RING/U-box superfamily protein)
- ARI13 (RING/U-box superfamily protein)
- ARI8 (IBR domain-containing protein)
- ARI14 (IBR domain-containing protein)
- ARI4 (IBR domain containing protein)
- ARI3 (RING/U-box superfamily protein)
- ARI10 (RING/U-box superfamily protein)
- ARI16 (IBR domain-containing protein)
- ARI1 (RING/U-box superfamily protein)
- ARI7 (IBR domain-containing protein)
- ARI2 (RING/U-box superfamily protein)

Subgroup 2 (1):
NHL8

Subgroup 3 (2):
- AT4G01020 (helicase domain-containing protein / IBR domain-containing protein / zinc finger protein-like protein)
- AT5G10370 (helicase domain-containing protein / IBR domain-containing protein / zinc finger protein-like protein)

Plant-specific (20):
- AT3G45510 (RING/U-box protein)
- AT3G45570 (RING/U-box protein with C6HC-type zinc finger domain-containing protein)
- AT2G21420 (IBR domain containing protein)
- AT3G45540 (RING/U-box protein with C6HC-type zinc finger)
- AT3G45480 (RING/U-box protein with C6HC-type zinc finger)
- AT3G14250 (RING/U-box superfamily protein)
- AT2G25360 (RING/U-box superfamily protein)
- AT2G26130 (RING/U-box protein with C6HC-type zinc finger)
- AT3G53690 (RING/U-box superfamily protein)
- AT5G60250 (zinc finger (C3HC4-type RING finger) family protein)
- AT2G26135 (RING/U-box protein with C6HC-type zinc finger)
- AT3G45555 (RING/U-box protein)
- AT3G45470 (IBR domain containing protein)
- AT2G19610 (RING/U-box superfamily protein)
- AT3G45580 (RING/U-box protein with C6HC-type zinc finger)
- AT2G25370 (RING/U-box superfamily protein)
- AT4G19670 (RING/U-box superfamily protein)
- AT5G37560 (RING/U-box superfamily protein)
- AT3G43750 (RING/U-box protein with C6HC-type zinc finger domain-containing protein)
- AT3G45460 (IBR domain containing protein)

MapMan bin: Protein homeostasis > ubiquitin-proteasome system > ubiquitin-fold protein conjugation > ubiquitin conjugation (ubiquitylation) > ubiquitin-ligase E3 activities > RBR-type E3 ligase activities
Identifier: 19.2.2.1.4.4
Parent bin: Protein homeostasis > ubiquitin-proteasome system > ubiquitin-fold protein conjugation > ubiquitin conjugation (ubiquitylation) > ubiquitin-ligase E3 activities
Child terms with annotated genes: Protein homeostasis > ubiquitin-proteasome system > ubiquitin-fold protein conjugation > ubiquitin conjugation (ubiquitylation) > ubiquitin-ligase E3 activities > RBR-type E3 ligase activities > E3 ubiquitin ligase (RBR-Ariadne) (15); Protein homeostasis > ubiquitin-proteasome system > ubiquitin-fold protein conjugation > ubiquitin conjugation (ubiquitylation) > ubiquitin-ligase E3 activities > RBR-type E3 ligase activities > E3 ubiquitin ligase (ARA54) (1); Protein homeostasis > ubiquitin-proteasome system > ubiquitin-fold protein conjugation > ubiquitin conjugation (ubiquitylation) > ubiquitin-ligase E3 activities > RBR-type E3 ligase activities > E3 ubiquitin ligase (RBR-Helicase) (2); Protein homeostasis > ubiquitin-proteasome system > ubiquitin-fold protein conjugation > ubiquitin conjugation (ubiquitylation) > ubiquitin-ligase E3 activities > RBR-type E3 ligase activities > plant-specific E3 ubiquitin ligase (RSL/RFA) (20)
